One subsystem of Gemmobacter-aquarius (paromita98/RECONSTRUCTION-OF-GENOME-SCALE-METABOLIC-MODEL), a genome-scale metabolic model of Paragemmobacter aquarius: 8 reactions and 4 genes.

1. L-Aspartate:2-oxoglutarate aminotransferase, EC 2.6.1.1
   2-Oxoglutarate + L-Aspartate <=> L-Glutamate + Oxaloacetate  (cytosol)
   Genes: NZ_CP028918_1_2445599_2446780 or NZ_CP028918_1_351560_352732

2. L-Phenylalanine:2-oxoglutarate aminotransferase, EC 2.6.1.1, 2.6.1.57, 2.6.1.27
   2-Oxoglutarate + L-Phenylalanine <=> L-Glutamate + Phenylpyruvate  (cytosol)
   Genes: NZ_CP028918_1_2445599_2446780 or NZ_CP028918_1_351560_352732

3. L-Tyrosine:2-oxoglutarate aminotransferase, EC 2.6.1.1
   2-Oxoglutarate + L-Tyrosine <=> L-Glutamate + p-hydroxyphenylpyruvate  (cytosol)
   Genes: NZ_CP028918_1_2445599_2446780 or NZ_CP028918_1_351560_352732

4. L-Cysteine:2-oxoglutarate aminotransferase, EC 2.6.1.1
   2-Oxoglutarate + L-Cysteine <=> L-Glutamate + Mercaptopyruvate  (cytosol)
   Genes: NZ_CP028918_1_2445599_2446780 or NZ_CP028918_1_351560_352732

5. L-Cysteate:2-oxoglutarate aminotransferase, EC 2.6.1.1
   2-Oxoglutarate + L-Cysteate <=> L-Glutamate + 3-Sulfopyruvate  (cytosol)
   Genes: NZ_CP028918_1_2445599_2446780 or NZ_CP028918_1_351560_352732

6. 3-Sulfino-L-alanine:2-oxoglutarate aminotransferase, EC 2.6.1.1
   2-Oxoglutarate + 3-Sulfinoalanine <=> L-Glutamate + 3-Sulfinopyruvate  (cytosol)
   Genes: NZ_CP028918_1_2445599_2446780 or NZ_CP028918_1_351560_352732

7. L-erythro-4-Hydroxyglutamate:2-oxoglutarate aminotransferase, EC 2.6.1.1
   2-Oxoglutarate + (2S,4R)-2-amino-4-hydroxypentanedioate <=> L-Glutamate + (2R)-2-hydroxy-4-oxopentanedioate  (cytosol)
   Genes: NZ_CP028918_1_2445599_2446780 or NZ_CP028918_1_2468764_2468006 or NZ_CP028918_1_351560_352732

8. sulfopyruvate carboxy-lyase, EC 4.1.1.79
   H+ + 3-Sulfopyruvate => CO2 + Sulfoacetaldehyde  (cytosol)
   Genes: NZ_CP028918_1_76375_75356

Subsystem: coenzyme M biosynthesis II